Organism: Candidatus Paceibacterota bacterium, genome GCA_030583745.1 (Other_Bacteria); 1 of 13 orthologous groups of one pathway present.

- GadA, Aspartate 1-decarboxylase (COG0076; EC 4.1.1.11): QY304_03690 (WKZ26463.1, 757 aa)
Not found in this genome: PanB (COG0413), PanE (COG1893), PanD (COG0853), PanC (COG0414), aPPS (COG1701), CoaA (COG1072), PanK (COG5146), PoK (COG1829), CoaBC (COG0452), CoaD (COG0669), CAB4 (COG1019), CoaE (COG0237)

Pathway or system: Pantothenate/CoA biosynthesis.
